# Protein homeostasis > ubiquitin-proteasome system > membrane-associated protein degradation > ER-associated protein degradation (ERAD) > substrate extraction

Organism: Chara braunii
Source: MapMan bin assignment (PLAZA 5.0)

Protein homeostasis > ubiquitin-proteasome system > membrane-associated protein degradation > ER-associated protein degradation (ERAD) > substrate extraction > membrane protein retrotranslocase (DFM1) (2):
CBR_g48427, CBR_g50024

Identifier: 19.2.4.2.2
Parent bin: Protein homeostasis > ubiquitin-proteasome system > membrane-associated protein degradation > ER-associated protein degradation (ERAD)
Child terms with annotated genes: Protein homeostasis > ubiquitin-proteasome system > membrane-associated protein degradation > ER-associated protein degradation (ERAD) > substrate extraction > membrane protein retrotranslocase (DFM1) (2)
